Organism: Aethionema arabicum
Source: PlantRegMap (part 2 of 3)
Method: promoter scan with the factor's binding motif, no further support

Genes with the motif in their promoter, continued:
AA19G00169, AA57G00469, AA15G00119, AA41G00043, AA53G01388, AA32G00435, AA10G00155, AA40G00251, AA39G00179, AA57G00290, AA53G01312, AA54G00224, AA8G00260, AA513G00001, AA93G00039, AA12G00045, AA31G00837, AA31G00100, AA11G00011, AA159G00003, AA31G00115, AA33G00131, AA10G00338, AA15G00116, AA33G00184,
AA87G00328, AA11G00003, AA87G00177, AA105G00003, AA15G00124, AA61G00128, AA254G00006, AA53G00685, AA54G00133, AA264G00005, AA38G00044, AA57G00297, AA36G00018, AA53G00853, AA53G01428, AA168G00020, AA32G01235, AA15G00041, AA21G00054, AA9G00120, AA10G00478, AA6G00139, AA37G00004, AA118G00069, AA17G00085,
AA4G00071, AA39G00640, AA105G00011, AA39G00170, AA122G00003, AA19G00185, AA57G00253, AA31G00096, AA99G00012, AA31G00169, AA44G00646, AA31G00249, AA54G00065, AA53G00421, AA40G00539, AA29G00106, AA53G01149, AA3G00162, AA18G00076, AA105G00030, AA37G00041, AA32G01063, AA403G00001, AA12G00050, AA26G00669,
AA62G00052, AA26G00024, AA53G01042, AA44G00642, AA102G00338, AA61G00291, AA32G01182, AA32G00646, AA12G00123, AA26G00038, AA68G00041, AA40G00568, AA112G00005, AA32G00407, AA24G00036, AA228G00021, AA44G00204, AA55G00035, AA32G00970, AA39G00441, AA87G00062, AA39G00495, AA8G00318, AA96G00061, AA53G01325,
AA58G00035, AA2G00134, AA5G00053, AA3G00207, AA740G00002, AA68G00053, AA33G00257, AA69G00042, AA79G00010, AA22G00110, AA71G00009, AA53G00286, AA93G00098, AA197G00001, AA4G00018, AA30G00372, AA21G00515, AA93G00161, AA40G00277, AA29G00069, AA57G00054, AA61G00348, AA117G00010, AA4G00096, AA32G00580,
AA4G00297, AA61G00034, AA224G00002, AA31G00464, AA25G00112, AA65G00359, AA131G00037, AA82G00018, AA87G00102, AA91G00013, AA94G00013, AA53G00407, AA29G00049, AA38G00085, AA53G00824, AA31G00329, AA25G00085, AA10G00333, AA90G00020, AA93G00204, AA224G00011, AA39G00307, AA445G00001, AA33G00080, AA33G00062,
AA2G00156, AA3G00163, AA44G00623, AA16G00128, AA32G00664, AA46G00121, AA9G00072, AA61G00304, AA102G00091, AA18G00100, AA29G00230, AA113G00006, AA54G00421, AA224G00009, AA90G00066, AA39G00464, AA120G00015, AA2G00071, AA67G00006, AA54G00007, AA20G00046, AA74G00001, AA53G00506, AA32G00239, AA32G00982,
AA79G00041, AA48G00021, AA41G00028, AA21G00132, AA65G00104, AA32G00221, AA32G00988, AA53G00748, AA3G00109, AA32G00634, AA15G00084, AA32G00830, AA53G01377, AA88G00004, AA19G00131, AA39G00803, AA32G00210, AA102G00013, AA76G00027, AA53G00783, AA87G00192, AA10G00479, AA40G00352, AA44G00539, AA21G00462,
AA18G00054, AA53G00875, AA50G00046, AA27G00065, AA57G00494, AA61G00684, AA4G00260, AA53G00051, AA30G00026, AA33G00349, AA32G00097, AA26G00156, AA1G00147, AA40G00479, AA5G00204, AA93G00129, AA32G00558, AA32G01076, AA61G00080, AA30G00148, AA77G00034, AA10G00201, AA53G00920, AA25G00079, AA87G00259,
AA53G01419, AA321G00004, AA21G00043, AA65G00304, AA32G00501, AA35G00079, AA21G00010, AA72G00020, AA46G00007, AA73G00006, AA87G00017, AA53G00641, AA53G00582, AA54G00182, AA57G00120, AA20G00071, AA57G00041, AA111G00001, AA40G00473, AA1G00136, AA40G00459, AA38G00088, AA10G00351, AA114G00014, AA13G00009,
AA43G00018, AA5G00230, AA26G00578, AA44G00694, AA18G00048, AA102G00263, AA53G00357, AA932G00001, AA29G00258, AA27G00181, AA8G00051, AA39G00635, AA3G00087, AA61G00403, AA53G01264, AA26G00061, AA10G00114, AA88G00002, AA40G00205, AA65G00173, AA62G00079, AA53G00782, AA29G00035, AA68G00048, AA102G00320,
AA102G00319, AA10G00187, AA63G00024, AA87G00238, AA87G00065, AA102G00234, AA15G00181, AA102G00209, AA39G00165, AA228G00023, AA5G00150, AA29G00094, AA10G00392, AA53G00226, AA11G00072, AA53G00861, AA57G00167, AA346G00002, AA54G00232, AA61G00087, AA16G00120, AA15G00302, AA61G00511, AA102G00276, AA44G00561,
AA62G00045, AA8G00041, AA8G00329, AA61G00044, AA21G00558, AA78G00004, AA30G00278, AA32G00888, AA57G00425, AA185G00001, AA8G00349, AA8G00109, AA21G00018, AA14G00051, AA69G00036, AA60G00242, AA12G00078, AA40G00535, AA39G00167, AA53G01301, AA44G00430, AA40G00565, AA32G00291, AA46G00188, AA34G00025,
AA44G00217, AA32G00668, AA17G00081, AA21G00075, AA53G00584, AA53G00541, AA18G00110, AA396G00005, AA139G00007, AA61G00039, AA273G00001, AA46G00057, AA31G00322, AA32G00991, AA123G00020, AA87G00022, AA53G00215, AA19G00261, AA53G00209, AA14G00004, AA61G00173, AA15G00318, AA61G00371, AA114G00001, AA123G00011,
AA87G00128, AA93G00202, AA57G00330, AA20G00116, AA39G00187, AA39G00713, AA114G00015, AA39G00569, AA53G00378, AA34G00007, AA5G00189, AA25G00056, AA19G00147, AA53G00893, AA30G00121, AA61G00140, AA26G00776, AA41G00048, AA60G00085, AA104G00005, AA61G00635, AA61G00176, AA739G00001, AA6G00159, AA25G00006,
AA29G00016, AA80G00004, AA53G01037, AA16G00032, AA93G00076, AA200G00006, AA157G00003, AA60G00032, AA32G00504, AA357G00003, AA30G00293, AA57G00422, AA8G00021, AA65G00003, AA93G00074, AA26G00629, AA53G00014, AA81G00027, AA98G00007, AA622G00001, AA9G00074, AA4G00235, AA102G00034, AA73G00010, AA255G00007,
AA15G00046, AA46G00083, AA5G00090, AA39G00311, AA123G00025, AA102G00253, AA8G00189, AA63G00052, AA31G00863, AA39G00599, AA93G00211, AA11G00068, AA65G00310, AA26G00748, AA93G00283, AA29G00037, AA16G00069, AA53G01043, AA60G00104, AA54G00213, AA1G00111, AA31G00189, AA43G00031, AA44G00348, AA2G00056,
AA64G00022, AA27G00214, AA40G00236, AA33G00299, AA44G00426, AA198G00013, AA11G00074, AA40G00463, AA1938G00002, AA10G00249, AA21G00100, AA31G00247, AA20G00117, AA53G01431, AA74G00009, AA32G00113, AA33G00233, AA102G00176, AA383G00001, AA52G00039, AA5G00238, AA81G00030, AA9G00071, AA21G00513, AA32G00274,
AA254G00007, AA65G00283, AA10G00030, AA44G00513, AA30G00070, AA25G00064, AA14G00050, AA6G00089, AA31G00123, AA29G00007, AA54G00034, AA57G00029, AA36G00003, AA111G00002, AA21G00060, AA156G00002, AA26G00783, AA29G00171, AA54G00350, AA53G00433, AA53G00523, AA61G00578, AA5G00147, AA26G00033, AA39G00079,
AA60G00231, AA87G00111, AA11G00097, AA60G00180, AA30G00015, AA53G00552, AA57G00396, AA19G00382, AA32G00677, AA44G00507, AA123G00161, AA44G00213, AA33G00069, AA26G00073, AA26G00325, AA103G00014, AA1G00137, AA94G00014, AA9G00194, AA61G00426, AA15G00009, AA9G00018, AA31G00759, AA61G00072, AA54G00079,
AA22G00088, AA71G00019, AA12G00218, AA51G00016, AA61G00179, AA5G00029, AA29G00205, AA39G00771, AA32G01133, AA49G00029, AA61G00376, AA300G00001, AA16G00078, AA35G00032, AA371G00006, AA32G00297, AA1G00034, AA61G00360, AA39G00368, AA61G00443, AA29G00140, AA21G00436, AA128G00013, AA118G00067, AA3G00318,
AA33G00227, AA32G01082, AA70G00012, AA40G00187, AA39G00489, AA32G00566, AA96G00076, AA205G00007, AA32G00980, AA39G00277, AA10G00416, AA39G00327, AA19G00128, AA31G00623, AA53G00870, AA32G00909, AA39G00324, AA12G00002, AA39G00814, AA61G00112, AA163G00013, AA57G00007, AA54G00265, AA31G00749, AA26G00730,
AA32G01173, AA54G00078, AA105G00033, AA76G00020, AA39G00687, AA57G00431, AA164G00005, AA873G00001, AA53G00931, AA5G00024, AA32G01116, AA39G00010, AA87G00081, AA39G00301, AA53G00497, AA61G00488, AA7G00092, AA39G00758, AA31G00748, AA93G00031, AA59G00003, AA10G00215, AA53G01399, AA1G00027, AA57G00473,
AA18G00234, AA135G00009, AA10G00286, AA57G00010, AA10G00024, AA168G00028, AA118G00031, AA1G00068, AA26G00115, AA10G00272, AA3G00118, AA23G00057, AA31G00550, AA150G00006, AA26G00363, AA56G00092, AA8G00180, AA13G00010, AA30G00181, AA18G00152, AA21G00016, AA137G00001, AA10G00482, AA26G00703, AA19G00287,
AA33G00210, AA44G00177, AA29G00099, AA31G00570, AA10G00300, AA8G00059, AA68G00029, AA63G00020, AA32G00911, AA29G00135, AA93G00124, AA118G00007, AA11G00015, AA54G00315, AA38G00026, AA580G00001, AA39G00365, AA18G00124, AA46G00120, AA2225G00001, AA114G00006, AA29G00320, AA57G00450, AA7G00062, AA123G00102,
AA15G00300, AA57G00519, AA61G00572, AA145G00010, AA93G00196, AA8G00207, AA322G00003, AA30G00333, AA88G00001, AA11G00064, AA245G00010, AA57G00052, AA32G00682, AA54G00067, AA9G00205, AA30G00117, AA40G00450, AA60G00053, AA507G00001, AA53G01409, AA10G00448, AA40G00267, AA53G00340, AA4G00076, AA168G00021,
AA19G00238, AA155G00005, AA40G00448, AA139G00002, AA44G00243, AA3054G00001, AA21G00294, AA37G00183, AA44G00659, AA80G00017, AA53G00798, AA2G00029, AA6G00313, AA161G00006, AA53G01360, AA3G00027, AA19G00080, AA177G00004, AA33G00147, AA78G00012, AA40G00488, AA82G00022, AA6G00293, AA54G00274, AA54G00202,
AA39G00453, AA31G00218, AA61G00537, AA221G00004, AA53G00518, AA33G00229, AA2G00148, AA9G00042, AA38G00057, AA39G00402, AA40G00300, AA39G00169, AA46G00159, AA188G00004, AA123G00167, AA131G00029, AA54G00312, AA53G00613, AA53G00886, AA61G00317, AA32G00036, AA60G00036, AA26G00538, AA2236G00001, AA33G00033,
AA2G00119, AA32G00532, AA40G00201, AA16G00052, AA54G00402, AA231G00007, AA341G00007, AA61G00373, AA2G00137, AA57G00327, AA21G00238, AA33G00142, AA9G00036, AA11G00136, AA33G00321, AA26G00810, AA77G00031, AA29G00110, AA102G00107, AA44G00322, AA93G00237, AA53G01291, AA32G00716, AA31G00862, AA32G01160,
AA54G00061, AA33G00107, AA13G00007, AA25G00043, AA53G00040, AA8G00101, AA9G00060, AA32G00250, AA2G00211, AA4G00283, AA56G00047, AA53G00056, AA1G00179, AA57G00152, AA48G00031, AA40G00677, AA31G00108, AA32G00623, AA123G00002, AA61G00035, AA65G00083, AA176G00002, AA31G00334, AA17G00025, AA53G00648,
AA17G00063, AA65G00099, AA1G00056, AA44G00636, AA70G00020, AA22G00107, AA19G00264, AA61G00605, AA9G00139, AA2G00162, AA68G00015, AA424G00003, AA35G00023, AA29G00269, AA31G00466, AA54G00227, AA32G00927, AA310G00001, AA53G01278, AA53G01256, AA31G00286, AA57G00445, AA8G00112, AA32G00701, AA58G00026,
AA26G00780, AA40G00102, AA60G00273, AA19G00431, AA96G00057, AA26G00790, AA54G00037, AA18G00138, AA86G00001, AA57G00018, AA26G00475, AA39G00075, AA8G00186, AA61G00165, AA131G00064, AA3G00200, AA1G00039, AA31G00046, AA57G00085, AA53G00942, AA44G00624, AA304G00009, AA31G00875, AA37G00177, AA32G00516,
AA4G00332, AA3G00304, AA26G00600, AA61G00478, AA99G00016, AA54G00301, AA4G00311, AA54G00218, AA77G00026, AA14G00064, AA44G00161, AA87G00058, AA87G00105, AA39G00556, AA110G00010, AA57G00132, AA21G00035, AA44G00455, AA61G00256, AA123G00141, AA58G00015, AA31G00331, AA17G00051, AA61G00063, AA1141G00002,
AA31G00825, AA102G00039, AA111G00009, AA225G00001, AA44G00584, AA4G00164, AA19G00477, AA104G00004, AA12G00126, AA25G00140, AA61G00379, AA606G00001, AA10G00264, AA31G00114, AA76G00024, AA8G00219, AA198G00030, AA12G00004, AA5G00157, AA2G00131, AA30G00209, AA8G00072, AA12G00131, AA21G00559, AA40G00590,
AA53G00805, AA93G00176, AA539G00001, AA44G00308, AA15G00299, AA271G00002, AA4G00225, AA61G00129, AA87G00120, AA13G00008, AA32G00647, AA118G00061, AA49G00042, AA29G00191, AA2G00028, AA20G00069, AA30G00366, AA60G00166, AA30G00180, AA8G00031, AA53G01270, AA8G00356, AA93G00025, AA14G00013, AA5G00258,
AA39G00449, AA25G00104, AA135G00011, AA102G00342, AA182G00003, AA26G00632, AA53G00614, AA8G00242, AA131G00002, AA15G00120, AA44G00406, AA25G00039, AA22G00004, AA62G00048, AA33G00108, AA16G00122, AA8G00324, AA44G00019, AA39G00176, AA31G00564, AA4G00298, AA82G00014, AA54G00416, AA87G00191, AA39G00363,
AA33G00045, AA19G00335, AA97G00037, AA26G00777, AA148G00002, AA54G00239, AA60G00243, AA33G00119, AA39G00493, AA42G00014, AA1186G00001, AA2G00168, AA40G00512, AA24G00059, AA44G00511, AA6G00247, AA32G00827, AA38G00027, AA19G00135, AA93G00190, AA32G00353, AA102G00304, AA45G00017, AA53G00602, AA31G00793,
AA30G00251, AA26G00711, AA21G00007, AA103G00020, AA32G01157, AA21G00226, AA26G00296, AA78G00044, AA102G00310, AA29G00179, AA1G00128, AA102G00220, AA61G00298, AA31G00806, AA93G00162, AA18G00194, AA394G00008, AA57G00019, AA33G00323, AA58G00028, AA54G00134, AA18G00118, AA53G00624, AA53G00038, AA93G00217,
AA31G00345, AA4G00249, AA53G00929, AA60G00196, AA2G00231, AA39G00372, AA26G00251, AA29G00315, AA20G00059, AA634G00006, AA166G00014, AA44G00145, AA32G00208, AA12G00133, AA35G00048, AA7G00107, AA3G00281, AA26G00141, AA12G00035, AA81G00051, AA76G00014, AA21G00144, AA1439G00001, AA54G00200, AA53G00080,
AA9G00153, AA53G00617, AA33G00201, AA33G00052, AA39G00785, AA37G00132, AA40G00400, AA1938G00001, AA19G00347, AA39G00240, AA4G00275, AA571G00002, AA50G00027, AA593G00002, AA29G00168, AA61G00263, AA4G00023, AA15G00086, AA1G00140, AA246G00011, AA26G00625, AA54G00197, AA92G00002, AA32G01107, AA31G00883,
AA53G01418, AA20G00017, AA21G00407, AA53G00255, AA123G00071, AA5G00056, AA21G00256, AA29G00322, AA26G00177, AA31G00306, AA32G00467, AA62G00038, AA8G00173, AA168G00027, AA2G00120, AA93G00015, AA26G00197, AA10G00090, AA179G00005, AA44G00365, AA16G00011, AA2G00212, AA651G00001, AA30G00347, AA26G00636,
AA1G00030, AA21G00431, AA61G00539, AA32G00951, AA32G00447, AA21G00080, AA61G00374, AA386G00001, AA54G00112, AA19G00190, AA26G00133, AA42G00048, AA26G00749, AA57G00206, AA31G00572, AA70G00017, AA131G00011, AA57G00046, AA76G00023, AA87G00368, AA102G00016, AA15G00073, AA12G00017, AA19G00230, AA44G00233,
AA102G00275, AA25G00074, AA25G00062, AA4G00207, AA29G00028, AA61G00483, AA54G00385, AA104G00002, AA271G00001, AA40G00466, AA16G00108, AA7G00036, AA53G01225, AA77G00025, AA44G00368, AA50G00006, AA5G00115, AA11G00109, AA6G00040, AA2G00149, AA117G00001, AA56G00038, AA246G00004, AA40G00510, AA19G00069,
AA8G00076, AA14G00068, AA18G00161, AA96G00160, AA32G01240, AA37G00086, AA39G00679, AA39G00262, AA21G00470, AA89G00009, AA32G01225, AA1024G00002, AA31G00877, AA54G00371, AA32G00476, AA30G00061, AA44G00675, AA87G00187, AA202G00001, AA25G00048, AA31G00552, AA31G00398, AA298G00003, AA31G00171, AA10G00436,
AA31G00196, AA44G00531, AA33G00136, AA7G00041, AA1G00112, AA61G00143, AA5G00261, AA93G00206, AA20G00030, AA14G00035, AA32G00897, AA89G00004, AA50G00028, AA31G00122, AA93G00122, AA21G00027, AA102G00100, AA3G00241, AA19G00055, AA6G00022, AA87G00030, AA55G00038, AA22G00071, AA15G00201, AA62G00043,
AA44G00347, AA2G00082, AA31G00261, AA36G00046, AA31G00244, AA29G00325, AA44G00352, AA61G00628, AA32G00710, AA32G00875, AA219G00007, AA44G00456, AA123G00096, AA44G00707, AA33G00067, AA39G00778, AA68G00036, AA32G00375, AA61G00149, AA32G00248, AA119G00010, AA32G00316, AA33G00347, AA205G00002, AA61G00003,
AA97G00030, AA39G00432, AA3165G00003, AA32G01132, AA31G00333, AA96G00125, AA10G00008, AA31G00367, AA33G00291, AA54G00252, AA56G00031, AA32G00498, AA61G00195, AA30G00222, AA18G00245, AA19G00253, AA13G00074, AA53G00025, AA1063G00001, AA20G00091, AA36G00017, AA53G01213, AA13G00056, AA40G00258, AA55G00016,
AA4G00032, AA87G00358, AA21G00419, AA21G00530, AA4G00239, AA23G00092, AA32G00943, AA21G00287, AA21G00565, AA19G00143, AA10G00357, AA2143G00001, AA145G00014, AA112G00006, AA32G00630, AA217G00002, AA26G00454, AA26G00111, AA669G00002, AA45G00019, AA29G00149, AA33G00252, AA955G00001, AA8G00094, AA52G00031,
AA13G00055, AA38G00083, AA6G00190, AA2G00138, AA44G00152, AA33G00095, AA198G00015, AA115G00010, AA33G00041, AA26G00484, AA12G00105, AA27G00196, AA50G00037, AA12G00013, AA609G00001, AA19G00073, AA17G00069, AA21G00410, AA31G00253, AA452G00007, AA53G00662, AA427G00004, AA93G00086, AA8G00301, AA87G00258,
AA11G00103, AA61G00344, AA29G00180, AA10G00475, AA61G00611, AA5G00202, AA8G00354, AA53G01096, AA54G00234, AA53G01433, AA31G00202, AA6G00135, AA17G00089, AA89G00031, AA40G00223, AA1611G00001, AA42G00013, AA9G00131, AA39G00369, AA268G00004, AA32G00489, AA2G00032, AA20G00078, AA39G00691, AA54G00412,
AA26G00017, AA39G00224, AA32G00635, AA53G00750, AA53G00849, AA123G00073, AA26G00818, AA142G00003, AA112G00018, AA12G00117, AA60G00007, AA6G00262, AA616G00001, AA30G00193, AA14G00104, AA96G00097, AA11G00022, AA94G00011, AA17G00014, AA625G00001, AA114G00007, AA19G00148, AA484G00004, AA18G00082, AA123G00023,
AA31G00868, AA39G00304, AA87G00138, AA2G00044, AA43G00007, AA44G00049, AA39G00255, AA39G00231, AA1G00169, AA21G00105, AA60G00112, AA198G00027, AA57G00286, AA25G00083, AA33G00009, AA31G00444, AA61G00367, AA32G00332, AA186G00003, AA40G00093, AA93G00042, AA31G00205, AA93G00186, AA39G00163, AA33G00202,
AA43G00032, AA81G00017, AA39G00644, AA53G01232, AA65G00287, AA16G00115, AA310G00004, AA29G00020, AA31G00357, AA98G00008, AA87G00364, AA81G00026, AA61G00503, AA133G00005, AA45G00002, AA53G00740, AA132G00003, AA13G00017, AA49G00018, AA22G00099, AA9G00026, AA54G00415, AA21G00322, AA3G00185, AA11G00017,
AA54G00204, AA57G00087, AA124G00010, AA106G00003, AA61G00153, AA37G00149, AA12G00170, AA231G00013, AA93G00153, AA32G00672, AA40G00653, AA31G00483, AA3G00219, AA40G00675, AA20G00085, AA10G00129, AA281G00005, AA17G00137, AA13G00049, AA93G00175, AA54G00159, AA57G00302, AA244G00008, AA6G00145, AA26G00784,
AA109G00019, AA31G00141, AA18G00111, AA53G00790, AA32G00079, AA40G00655, AA99G00005, AA31G00184, AA32G00420, AA32G01232, AA11G00106, AA2093G00001, AA5G00156, AA105G00022, AA33G00287, AA32G01092, AA4G00033, AA80G00011, AA46G00185, AA21G00467, AA31G00685, AA26G00345, AA32G00081, AA32G00309, AA53G00797,
AA32G00870, AA2G00090, AA102G00191, AA93G00026, AA124G00017, AA61G00310, AA14G00046, AA3G00310, AA25G00065, AA30G00124, AA8G00284, AA37G00088, AA324G00003, AA12G00062, AA53G00586, AA31G00084, AA31G00489, AA26G00570, AA105G00017, AA21G00320, AA26G00114, AA87G00391, AA4G00197, AA65G00255, AA39G00772,
AA60G00272, AA19G00298, AA10G00197, AA18G00070, AA27G00189, AA53G01295, AA116G00006, AA31G00025, AA8G00237, AA46G00003, AA40G00189, AA26G00342, AA30G00210, AA172G00007, AA53G00647, AA19G00155, AA102G00321, AA12G00191, AA84G00018, AA79G00048, AA25G00170, AA10G00181, AA10G00294, AA53G00382, AA39G00407,
AA134G00019, AA53G01206, AA26G00577, AA54G00249, AA20G00114, AA12G00142, AA41G00015, AA32G00879, AA9G00067, AA67G00010, AA8G00058, AA15G00199, AA31G00007, AA25G00160, AA110G00011, AA54G00172, AA20G00115, AA44G00514, AA15G00260, AA123G00156, AA22G00024, AA53G00753, AA40G00437, AA61G00640, AA30G00252,
AA44G00683, AA6G00287, AA10G00167, AA683G00002, AA26G00770, AA61G00076, AA21G00034, AA5G00118, AA87G00090, AA57G00370, AA44G00220, AA30G00130, AA102G00217, AA6G00067, AA31G00140, AA39G00367, AA26G00106, AA39G00025, AA39G00338, AA21G00183, AA26G00376, AA39G00776, AA19G00231, AA15G00322, AA148G00007,
AA44G00515, AA54G00310, AA61G00594, AA31G00870, AA29G00150, AA18G00214, AA105G00025, AA79G00021, AA21G00233, AA32G00905, AA53G00240, AA65G00309, AA12G00121, AA39G00323, AA30G00150, AA18G00011, AA50G00026, AA124G00006, AA3G00171, AA57G00116, AA4G00019, AA40G00591, AA54G00179, AA79G00006, AA390G00005,
AA52G00011, AA34G00044, AA19G00032, AA32G00608, AA10G00022, AA53G00297, AA31G00353, AA35G00062, AA31G00846, AA7G00069, AA57G00080, AA32G01212, AA39G00137, AA87G00095, AA10G00117, AA65G00286, AA55G00064, AA5G00007, AA40G00480, AA32G00404, AA205G00009, AA65G00028, AA89G00044, AA11G00034, AA19G00180,
AA21G00039, AA7G00119, AA24G00010, AA87G00289, AA46G00082, AA61G00601, AA20G00080, AA32G01198, AA5G00040, AA57G00496, AA12G00084, AA36G00011, AA17G00048, AA4G00027, AA4G00205, AA53G01238, AA5G00062, AA32G00790, AA99G00003, AA27G00051, AA81G00050, AA53G00992, AA19G00037, AA56G00040, AA12G00202,
AA39G00549, AA26G00386, AA6G00175, AA89G00012, AA53G01137, AA1026G00001, AA18G00128, AA143G00003, AA53G00010, AA96G00011, AA26G00175, AA119G00007, AA220G00002, AA242G00004, AA22G00031, AA81G00041, AA65G00214, AA18G00155, AA32G00824, AA21G00098, AA26G00813, AA12G00068, AA32G00469, AA31G00139, AA5G00138,
AA53G00653, AA371G00007, AA46G00148, AA40G00269, AA78G00047, AA1278G00001, AA96G00133, AA4G00193, AA114G00022, AA21G00155, AA53G00329, AA32G00996, AA93G00017, AA44G00632, AA10G00318, AA32G00350, AA17G00132, AA3G00164, AA39G00717, AA53G00500, AA4G00246, AA44G00036, AA29G00302, AA33G00141, AA53G01310,
AA26G00588, AA31G00734, AA27G00210, AA1045G00001, AA79G00031, AA31G00248, AA51G00020, AA39G00567, AA824G00001, AA221G00001, AA26G00293, AA102G00293, AA53G01061, AA102G00125, AA94G00019, AA768G00001, AA30G00357, AA30G00285, AA15G00015, AA40G00436, AA54G00314, AA62G00081, AA3G00030, AA12G00221, AA18G00227,
AA592G00001, AA53G00078, AA19G00469, AA5G00130, AA55G00051, AA25G00150, AA10G00047, AA65G00012, AA20G00048, AA19G00202, AA39G00337, AA53G00328, AA26G00677, AA26G00513, AA57G00490, AA69G00051, AA19G00053, AA26G00269, AA119G00021, AA33G00121, AA44G00699, AA50G00051, AA306G00002, AA31G00144, AA335G00001,
AA19G00102, AA11G00152, AA32G00368, AA288G00006, AA499G00002, AA44G00472, AA61G00227, AA54G00083, AA26G00410, AA226G00004, AA8G00080, AA13G00091, AA8G00288, AA53G00452, AA31G00777, AA60G00150, AA44G00178, AA32G01062, AA27G00056, AA6G00226, AA21G00178, AA6G00064, AA19G00327, AA76G00021, AA48G00042,
AA224G00006, AA39G00203, AA39G00181, AA39G00399, AA357G00001, AA43G00095, AA4G00177, AA44G00383, AA32G01172, AA626G00002, AA31G00571, AA123G00172, AA228G00009, AA48G00016, AA26G00098, AA96G00089, AA19G00046, AA37G00095, AA26G00816, AA16G00082, AA87G00247, AA53G01204, AA21G00264, AA35G00016, AA46G00098,
AA10G00206, AA240G00010, AA24G00028, AA43G00092, AA79G00032, AA21G00537, AA53G00219, AA53G00473, AA15G00207, AA63G00026, AA8G00182, AA17G00057, AA87G00146, AA6G00116, AA61G00471, AA37G00150, AA39G00804, AA32G00007, AA19G00242, AA33G00244, AA102G00063, AA40G00635, AA57G00149, AA96G00065, AA19G00314,
AA60G00135, AA561G00001, AA87G00225, AA4G00337, AA62G00041, AA21G00196, AA61G00613, AA1381G00001, AA61G00271, AA9G00126, AA10G00429, AA10G00362, AA10G00051, AA26G00685, AA118G00066, AA25G00143, AA39G00786, AA61G00356, AA65G00151, AA56G00054, AA38G00011, AA44G00212, AA15G00170, AA87G00302, AA39G00154,
AA53G00011, AA80G00005, AA47G00021, AA135G00003, AA817G00001, AA53G00291, AA134G00042, AA31G00810, AA39G00066, AA235G00002, AA57G00513, AA5G00073, AA420G00009, AA65G00233, AA61G00151, AA30G00290, AA44G00333, AA53G01105, AA20G00070, AA18G00168, AA102G00322, AA87G00142, AA40G00357, AA40G00676, AA5G00077,
AA54G00060, AA65G00188, AA109G00010, AA26G00674, AA15G00171, AA92G00007, AA96G00072, AA31G00567, AA87G00350, AA53G00898, AA33G00063, AA37G00017, AA102G00330, AA39G00603, AA797G00002, AA40G00660, AA26G00206, AA40G00025, AA61G00191, AA534G00001, AA2G00210, AA39G00425, AA116G00015, AA18G00130, AA31G00349,
AA20G00037, AA78G00025, AA19G00144, AA69G00019, AA31G00647, AA19G00225, AA10G00252, AA626G00005, AA35G00063, AA123G00163, AA25G00114, AA9G00150, AA60G00005, AA61G00388, AA37G00021, AA19G00411, AA40G00316, AA54G00091, AA29G00224, AA23G00031, AA546G00003, AA87G00141, AA40G00077, AA44G00548, AA37G00185,
AA8G00122, AA11G00105, AA303G00001, AA77G00005, AA9G00177, AA87G00335, AA6G00325, AA44G00730, AA96G00120, AA46G00200, AA290G00004, AA39G00149, AA9G00048, AA32G00112, AA60G00188, AA54G00380, AA31G00546, AA26G00233, AA53G00663, AA7G00013, AA44G00012, AA31G00389, AA152G00004, AA99G00004, AA50G00053,
AA19G00160, AA87G00076, AA26G00316, AA72G00009, AA3G00255, AA53G00083, AA9G00041, AA3G00158, AA32G00395, AA57G00442, AA139G00001, AA22G00076, AA15G00003, AA15G00055, AA87G00066, AA39G00331, AA19G00022, AA33G00332, AA15G00287, AA133G00012, AA33G00335, AA44G00030, AA19G00416, AA6G00030, AA113G00004,
AA61G00131, AA18G00023, AA124G00004, AA2G00190, AA39G00624, AA1G00107, AA11G00107, AA25G00050, AA38G00078, AA394G00013, AA3G00186, AA53G00938, AA3G00053, AA53G01110, AA16G00018, AA20G00001, AA10G00184, AA53G00842, AA159G00001, AA131G00004, AA102G00311, AA21G00516, AA12G00007, AA97G00024, AA46G00084,
AA30G00115, AA3G00169, AA23G00033, AA60G00255, AA54G00372, AA93G00137, AA10G00324, AA10G00440, AA3G00139, AA10G00164, AA144G00003, AA18G00059, AA23G00064, AA31G00172, AA27G00193, AA118G00008, AA39G00139, AA102G00023, AA46G00051, AA19G00311, AA102G00010, AA448G00002, AA158G00001, AA62G00016, AA14G00018,
AA31G00045, AA228G00020, AA308G00003, AA31G00628, AA39G00388, AA65G00340, AA24G00035, AA4G00047, AA123G00069, AA46G00150, AA644G00002, AA87G00288, AA61G00670, AA39G00670, AA659G00002, AA18G00050, AA57G00360, AA8G00152, AA33G00179, AA102G00102, AA60G00219, AA53G01205, AA87G00278, AA160G00008, AA53G01366,
AA248G00003, AA57G00402, AA31G00807, AA13G00004, AA3G00250, AA2G00181, AA5G00085, AA53G01306, AA57G00210, AA1G00108, AA9G00144, AA65G00316, AA31G00099, AA32G00709, AA4G00160, AA26G00116, AA81G00032, AA57G00373, AA4G00238, AA6G00235, AA33G00342, AA3G00023, AA19G00274, AA85G00007, AA31G00065,
AA53G00033, AA61G00559, AA53G01164, AA25G00007, AA32G00895, AA47G00007, AA5G00186, AA21G00177, AA295G00002, AA96G00054, AA26G00509, AA4G00299, AA29G00275, AA9G00174, AA9G00168, AA32G01144, AA53G00806, AA32G00020, AA39G00510, AA26G00075, AA53G00571, AA44G00144, AA20G00122, AA31G00129, AA65G00169,
AA60G00179, AA32G00592, AA60G00230, AA93G00149, AA84G00005, AA8G00055, AA16G00135, AA31G00469, AA53G00351, AA44G00615, AA26G00700, AA11G00042, AA6G00326, AA44G00190, AA61G00228, AA30G00091, AA44G00164, AA184G00005, AA26G00211, AA40G00560, AA131G00023, AA93G00024, AA39G00605, AA20G00076, AA37G00009,
AA26G00181, AA39G00444, AA38G00012, AA8G00126, AA31G00370, AA12G00179, AA53G00735, AA586G00001, AA77G00014, AA18G00083, AA21G00362, AA79G00027, AA8G00310, AA6G00134, AA3G00066, AA32G00756, AA102G00104, AA93G00152, AA75G00005, AA40G00334, AA65G00093, AA118G00015, AA60G00096, AA21G00293, AA112G00013,
AA3G00043, AA39G00340, AA93G00041, AA447G00001, AA39G00749, AA36G00053, AA10G00316, AA39G00213, AA25G00015, AA44G00351, AA60G00186, AA21G00376, AA53G01174, AA96G00096, AA18G00099, AA5G00094, AA20G00077, AA8G00115, AA9G00138, AA261G00005, AA53G00317, AA26G00285, AA26G00731, AA53G01138, AA53G00592,
AA44G00284, AA26G00396, AA52G00061, AA38G00045, AA19G00217, AA39G00302, AA32G00144, AA44G00425, AA118G00046, AA491G00006, AA12G00158, AA53G00692, AA40G00137, AA31G00634, AA19G00320, AA2G00104, AA1G00113, AA131G00017, AA53G00716, AA30G00106, AA32G00306, AA4G00136, AA3G00230, AA20G00044, AA133G00007,
AA38G00017, AA4G00046, AA32G00950, AA134G00041, AA53G01335, AA18G00238, AA634G00004, AA32G01099, AA32G01222, AA23G00016, AA29G00079, AA19G00101, AA11G00131, AA134G00002, AA2G00180, AA20G00002, AA72G00016, AA13G00045, AA264G00004, AA57G00298, AA19G00137, AA679G00001, AA15G00079, AA53G00550, AA39G00380,
AA19G00336, AA1G00054, AA53G00993, AA423G00001, AA18G00232, AA33G00226, AA35G00003, AA31G00472, AA30G00348, AA11G00062, AA81G00031, AA57G00198, AA46G00058, AA93G00250, AA26G00328, AA24G00050, AA93G00197, AA32G01061, AA27G00177, AA15G00020, AA2G00209, AA53G01381, AA10G00220, AA13G00100, AA62G00037,
AA2G00184, AA30G00162, AA87G00106, AA396G00002, AA32G00671, AA6G00307, AA31G00270, AA57G00292, AA53G00082, AA40G00058, AA119G00004, AA61G00144, AA44G00564, AA26G00644, AA31G00300, AA102G00021, AA44G00004, AA26G00429, AA39G00306, AA60G00213, AA21G00186, AA4G00300, AA61G00152, AA52G00049, AA53G00232

Regulon: AA21G00299 targets
